# Nucleotide metabolism > purines > ribonucleotide (RN) anabolism > phosphoribosyldiphosphate 5-amidotransferase

Organism: Davidia involucrata
Source: MapMan bin assignment (PLAZA 5.0)

Genes assigned to this bin (2):
- Dinv23445
- Dinv41989

Identifier: 6.1.1.1
Parent bin: Nucleotide metabolism > purines > ribonucleotide (RN) anabolism
